Selenocysteinyl-tRNA(Sec) biosynthesis in Desulfofundulus australicus DSM 11792

Class: Aminoacyl-tRNA biosynthesis. Proteins placed by automatic annotation (unreviewed entries).

Sub-pathway: L-seryl-tRNA(Sec) from L-serine and tRNA(Sec)
Step 1 of 1: serine--tRNA ligase (EC 6.1.1.11). Genes: serS (SAMN02745218_01950, A0A1M5ALT7)
  tRNA(Ser) + L-serine + ATP = L-seryl-tRNA(Ser) + AMP + diphosphate + H(+) [RHEA:12292]
  tRNA(Sec) + L-serine + ATP = L-seryl-tRNA(Sec) + AMP + diphosphate + H(+) [RHEA:42580]

Sub-pathway: selenocysteinyl-tRNA(Sec) from L-seryl-tRNA(Sec) (bacterial route)
Step 1 of 1: L-seryl-tRNA(Sec) selenium transferase (EC 2.9.1.1). Genes: selA (SAMN02745218_02068, A0A1M5B2F4)
  L-seryl-tRNA(Sec) + selenophosphate + H(+) = L-selenocysteinyl-tRNA(Sec) + phosphate [RHEA:22728]
